7q11.23 copy number variation syndrome
Organism: Canis familiaris. WikiPathways WP4932.
This pathway was inferred from Homo sapiens pathway WP4932.gpml (WP4932_r140747) with a 89.0% conversion rate.
Classified as: genetic disease; Williams-Beuren syndrome; disease pathway; chromosomal duplication syndrome

7q11.23 copy number variation syndrome (MIM 609757, also called Williams-Beuren region duplication syndrome, WBS duplication syndrome, Chromosome 7q11.23 duplication syndrome, or Somerville-van-der-Aa syndrome) is a copy number variation syndrome with a duplication in the region chr7:72,744,454-74,142,513 (GRCh37/hg19). The breakpoint is defined from Carolyn B Mervis 7q11.23 Duplication Syndrome in Gene Reviews PMID: 20301295.

Interactions (the order is not curated; it follows the arrows of the diagram):
1. FK506 modifies FKBP6
2. FKBP6 inhibits GAPDH (PMID 19001379)
3. FKBP6 binds synaptonemal complex (PMID 12764197)
4. FKBP6 binds CLTC:HSPA2:FKBP6 complex (PMID 18529014)
5. rapamycin modifies FKBP6
6. glucose stimulates MLXIPL (PMID 24222088)
7. BAZ1B binds PCNA (PMID 15543136)
8. BAZ1B binds MYO1C:ERCC6:DEK (LOC100688177):SMARCA5:DDX21:MYBBP1A:SF3B1:BAZ1B:rRNA:B-WICH chromatin remodelling complex complex (PMID 16603771)
9. MYO1C:ERCC6:DEK (LOC100688177):SMARCA5:DDX21:MYBBP1A:SF3B1:BAZ1B:rRNA:B-WICH chromatin remodelling complex complex -- important for embryonic development, especialy of cranio-facial features
10. BCL7B inhibits CTNNB1 (PMID 25569233)
11. BCL7B inhibits HMGA1 (PMID 25569233)
12. BCL7B inhibits [Wnt Signaling] (PMID 25569233)
13. BCL7B inhibits [Apoptosis] (PMID 25569233)
14. TBL2 binds UBIAD1 (PMID 23564352)
15. TBL2 binds EIF2AK3 (stimulated by [ER stress]; PMID 25393282)
16. TRIM50 is converted to TRIM50 (catalysed by HDAC6; PMID 24308962)
17. TRIM50 binds HDAC6 (PMID 22792322)
18. TRIM50 binds NUP62 (PMID 22792322)
19. TRIM50 binds SQSTM1 (PMID 22792322)
20. TRIM50 binds UBE2L6 (PMID 18398435)
21. TRIM50 binds UBE2E1 (PMID 18398435)
22. TRIM50 binds UBE2E3 (PMID 18398435)
23. NUP62 stimulates HDAC6 (PMID 24086678)
24. SQSTM1 stimulates HDAC6 (PMID 24086678)
25. FZD9 binds WNT2 (PMID 27509850)
26. FZD9 -- dendrite phenotype development (PMID 27509850)
27. VPS37D binds TSG101:MVB12A:ESCRT-I complex:VPS28:VPS37A:VPS37B:VPS37C:VPS37D complex (PMID 20588296)
28. TSG101:MVB12A:ESCRT-I complex:VPS28:VPS37A:VPS37B:VPS37C:VPS37D complex -- [Endosomal budding]
29. TSG101:MVB12A:ESCRT-I complex:VPS28:VPS37A:VPS37B:VPS37C:VPS37D complex -- [Virus budding]
30. BECN1 is converted to BECN1 (catalysed by TRIM50; PMID 29604308)
31. BECN1 binds ULK1 (PMID 29604308)
32. PKLR -> PKLR (transcription/translation) (stimulated by MLXIPL; PMID 15118080, 11698644, 16885160)
33. (FAS, ACACA, ACACB, PKLR) stimulates [Lipogenesis] (PMID 24222088)
34. ACACA -> ACACA (transcription/translation) (stimulated by MLXIPL; PMID 15118080, 11698644, 16885160)
35. ACACB -> ACACB (transcription/translation) (stimulated by MLXIPL; PMID 15118080, 11698644, 16885160)
36. FAS -> FAS (transcription/translation) (stimulated by MLXIPL; PMID 15118080, 11698644, 16885160)
37. EIF2A is converted to EIF2A (catalysed by EIF2AK3 (itself stimulated by [ER stress]); PMID 26239904, 25393282)
38. ATP is converted to ADP (catalysed by BAZ1B; Rhea 10596; PMID 19092802)
39. H2AX is covalently bonded to L-tyrosine-O-phosphate(2−) residue
40. H2AX is covalently bonded to L-tyrosine residue
41. L-tyrosine residue is converted to L-tyrosine-O-phosphate(2−) residue (catalysed by BAZ1B; Rhea 10596; PMID 19092802)
42. ATF4 -> ATF4 (transcription/translation) (inhibited by TBL2 (itself stimulated by [ER stress]), EIF2A; PMID 25393282)
43. MAPK3 binds GTF2I (PMID 10648599)
44. GTF2I binds BTK (PMID 9012831, 14623887, 10373551)
45. GTF2I binds HDAC2 (PMID 12493763)
46. GTF2I binds MYC (PMID 8377829)
47. GTF2I binds PRKG1 (PMID 12082086)
48. GTF2I binds USF1 (PMID 9384587)
49. HDAC3 binds GTF2I (PMID 12393887, 12239342)
50. Botulinum neurotoxin type C inhibits STX1A
51. STX1A binds SNARE complex:SNAP25:STX1A:VAMP2 complex (PMID 26635000, 23091057)
52. Clostridium enterotoxin binds CLDN4 (PMID 9334247)
53. CLDN4 binds CLDN1 (PMID 20375010)
54. CLDN1 leads to [Tight junctions]
55. chaperone function -- DNAJC30
56. DNAJC30 stimulates ATP5F1A:ATPAF2:ATP5F1B:ATPAF1:VPS9D1:ATP5F1D:ATP5F1E:ATP5O (ATP5PO):ATP6:ATP8:ATP5PB:ATP5MC1 (LOC610725):ATP5MC2:ATP5MC3 (LOC100685007):ATP synthase F0 and F1 complex complex (PMID 30318146)
57. ATP5F1A:ATPAF2:ATP5F1B:ATPAF1:VPS9D1:ATP5F1D:ATP5F1E:ATP5O (ATP5PO):ATP6:ATP8:ATP5PB:ATP5MC1 (LOC610725):ATP5MC2:ATP5MC3 (LOC100685007):ATP synthase F0 and F1 complex complex -- Brain development (PMID 30318146)
58. BUD23 stimulates GRIP1 (PMID 24488492)
59. BUD23 -- Involved in histone methylation (PMID 24488492)
60. Oxoglutarate dehydrogenase complex:DLD:DLST:OGDH complex needs ABHD11
61. Oxoglutarate dehydrogenase complex:DLD:DLST:OGDH complex leads to [TCA cycle]
62. CLDN3 binds CLDN1 (PMID 12909588)
63. CLDN3 binds CLDN5 (PMID 12909588)
64. CLDN5 leads to [Tight junctions]
65. LIMK1 inhibits CFL1 (PMID 12963706)
66. LIMK1 stimulates CDKN1C (PMID 14530263)
67. LIMK1 binds NRG1 (PMID 9685409)
68. NRG1 -- synaptic plasticity heart development
69. EIF4H stimulates [Eukaryotic Translation Initiation] (PMID 9516461)
70. LAT2 is converted to LAT2 (stimulated by [B Cell Receptor Signaling Pathway]; PMID 12514734)
71. LAT2 binds GRB2 (PMID 12514734)
72. RFC2 binds BRD4 (PMID 12192049)
73. RFC2 binds CHTF18 (PMID 12930902, 12766176)
74. RFC2 binds PCNA (PMID 9228079, 8093561, 12171929)
75. RFC2 binds RFC5 (PMID 9228079, 9751713)
76. RFC2 -- DNA replication
77. CLIP2 binds CLASP1 (PMID 11290329)
78. CLIP2 binds CLASP2 (PMID 11290329)
79. CLIP2 -- links microtubules to dendritic lamellar body cytosol organization
80. GTF2IRD1 binds HOXC8 (PMID 11438732)
81. GTF2IRD1 binds RB1 (PMID 10642537)
82. METTL27 -- methyl-transferase activity no specific functions known
83. ELN binds FBLN5:FBLN2:FBN1 complex (PMID 17255108)
84. ELN leads to [Elastic fibre formation]
85. Cl⁻ -- Cl⁻ (catalysed by CLDN4)
86. unknown function -- TMEM270
87. guanosine 5'-monophosphate residue is converted to N7-methylguanosine 5'-phosphate residue (catalysed by BUD23; PMID 25851604)
88. S-adenosyl-L-methionine is converted to S-adenosyl-L-homocysteine (catalysed by BUD23; PMID 25851604)
89. Dopamine -- Dopamine (catalysed by SNARE complex:SNAP25:STX1A:VAMP2 complex)
90. Serotonin -- Serotonin (catalysed by SNARE complex:SNAP25:STX1A:VAMP2 complex)
91. Norepinephrine -- Norepinephrine (catalysed by SNARE complex:SNAP25:STX1A:VAMP2 complex)
92. GABA -- GABA (catalysed by SNARE complex:SNAP25:STX1A:VAMP2 complex)
93. Glutamate -- Glutamate (catalysed by SNARE complex:SNAP25:STX1A:VAMP2 complex)
94. Acetylcholine -- Acetylcholine (catalysed by SNARE complex:SNAP25:STX1A:VAMP2 complex)

Also drawn, without a connecting line: TRIM50; BECN1; RNU6-1198P; U6 (LOC119867118); RN7SL265P; hsa-mir-4284; ABHD11-AS1; MIR590; RNU6-1070P; RNA5SP233; STAG3L2; ELN-AS1

Genes and proteins (106): MYO1C, ERCC6, LOC100688177, SMARCA5, DDX21, MYBBP1A, SF3B1, BAZ1B, ATP5F1A, ATPAF2, ATP5F1B, ATPAF1, VPS9D1, ATP5F1D, ATP5F1E, ATP5PO, ATP6, ATP8, ATP5PB, LOC610725, ATP5MC2, LOC100685007, MIR590, FAS, FBLN5, GTF2I, MAPK3, HDAC2, ATF4, CLDN4, TBL2, LOC119867118, ACACA, UBE2E1, LIMK1, CLTC, USF1, NRG1, TRIM50, TMEM270, ABHD11, SQSTM1, EIF4H, WNT2, FZD9, RFC2, CLIP2, RB1, CTNNB1, NUP62, TSG101, HSPA2, SNAP25, HOXC8, METTL27, BCL7B, DLD, CLASP1, FBLN2, UBE2L6, MLXIPL, CLDN3, GAPDH, PCNA, MVB12A, PRKG1, GRIP1, H2AX, CLDN5, UBIAD1, VPS37D, DLST, STX1A, ULK1, OGDH, HDAC6, VAMP2, ACACB, DNAJC30, RFC5, CDKN1C, CLASP2, BUD23, GTF2IRD1, FBN1, BTK, MYC, BRD4, EIF2A, HMGA1, FKBP6, PKLR, BECN1, CFL1, CHTF18, EIF2AK3, LAT2, HDAC3, CLDN1, GRB2, ELN, UBE2E3, VPS28, VPS37A, VPS37B, VPS37C

Metabolites: rRNA (CHEBI:18111), S-adenosyl-L-homocysteine (ChEBI 16680), ATP (ChEBI 30616), Norepinephrine (CHEBI:18357), GABA (ChEBI 16865), L-tyrosine residue (ChEBI 46858), Serotonin (CHEBI:28790), FK506 (CHEBI:61049), S-adenosyl-L-methionine (ChEBI 15414), N7-methylguanosine 5'-phosphate residue (ChEBI 74480), guanosine 5'-monophosphate residue (ChEBI 50324), rapamycin (CHEBI:9168), Dopamine (CHEBI:18243), Cl⁻ (CHEBI:17996), Glutamate (CHEBI:14321), Acetylcholine (CHEBI:15355), glucose (CHEBI:17234), ADP (ChEBI 456216), L-tyrosine-O-phosphate(2−) residue (ChEBI 82620)

Linked pathways: B Cell Receptor Signaling Pathway; Elastic fibre formation; Tight junctions; Wnt Signaling; Eukaryotic Translation Initiation; TCA cycle; Lipogenesis; Endosomal budding; ER stress; Apoptosis; Virus budding
Diagram labels: RNA gene; phosphorylated state; Schizophrenia risk gene; pseudo gene; ubiquitinated state; clearance of ubiquitinated proteins in the aggreasome; Neurotransmitter release mechanism in synapsis
References:
- Bodoor K et al. (1999) Function and assembly of nuclear pore complex proteins. Biochem Cell Biol. PMID 10546895
- Tussié-Luna MI et al. (2001) Repression of TFII-I-dependent transcription by nuclear exclusion. Proc Natl Acad Sci U S A. PMID 11438732
- El-Hallous E et al. (2007) Fibrillin-1 interactions with fibulins depend on the first hybrid domain and provide an adaptor function to tropoelastin. J Biol Chem. PMID 17255108
- Fusco C et al. (2014) HDAC6 mediates the acetylation of TRIM50. Cell Signal. PMID 24308962
- Janssen E et al. (2003) LAB: a new membrane-associated adaptor molecule in B cell activation. Nat Immunol. PMID 12514734
- Harris HJ et al. (2010) Claudin association with CD81 defines hepatitis C virus entry. J Biol Chem. PMID 20375010
- Ohta S et al. (2002) A proteomics approach to identify proliferating cell nuclear antigen (PCNA)-binding proteins in human cell lysates. Identification of the human CHL12/RFCs2-5 complex as a novel PCNA-binding protein. J Biol Chem. PMID 12171929
- Novina CD et al. (1999) Regulation of nuclear localization and transcriptional activity of TFII-I by Bruton's tyrosine kinase. Mol Cell Biol. PMID 10373551
- Tsukumo Y et al. (2014) TBL2 is a novel PERK-binding protein that modulates stress-signaling and cell survival during endoplasmic reticulum stress. PLoS One. PMID 25393282
- Craig TJ et al. (2015) SUMOylation of Syntaxin1A regulates presynaptic endocytosis. Sci Rep. PMID 26635000
- Hakimi MA et al. (2003) A candidate X-linked mental retardation gene is a component of a new family of histone deacetylase-containing complexes. J Biol Chem. PMID 12493763
- Xiao A et al. (2009) WSTF regulates the H2A.X DNA damage response via a novel tyrosine kinase activity. Nature. PMID 19092802
- Poot RA et al. (2004) The Williams syndrome transcription factor interacts with PCNA to target chromatin remodelling by ISWI to replication foci. Nat Cell Biol. PMID 15543136
- Janin M et al. (2019) Epigenetic loss of RNA-methyltransferase NSUN5 in glioma targets ribosomes to drive a stress adaptive translational program. Acta Neuropathol. PMID 31428936
- Chailangkarn T et al. (2016) A human neurodevelopmental model for Williams syndrome. Nature. PMID 27509850
- Crackower MA et al. (2003) Essential role of Fkbp6 in male fertility and homologous chromosome pairing in meiosis. Science. PMID 12764197
- Wen YD et al. (2003) Histone deacetylase 3 binds to and regulates the multifunctional transcription factor TFII-I. J Biol Chem. PMID 12393887
- Jarczowski F et al. (2008) FKBP36 forms complexes with clathrin and Hsp72 in spermatocytes. Biochemistry. PMID 18529014
- Sacristán C et al. (2004) Mechanism of Bruton's tyrosine kinase-mediated recruitment and regulation of TFII-I. J Biol Chem. PMID 14623887
- Pan ZQ et al. (1993) The subunits of activator 1 (replication factor C) carry out multiple functions essential for proliferating-cell nuclear antigen-dependent DNA synthesis. Proc Natl Acad Sci U S A. PMID 8093561
- Xu X et al. (2013) Transcriptional control of hepatic lipid metabolism by SREBP and ChREBP. Semin Liver Dis. PMID 24222088
- Ma L et al. (2006) ChREBP*Mlx is the principal mediator of glucose-induced gene expression in the liver. J Biol Chem. PMID 16885160
- Zorbas C et al. (2015) The human 18S rRNA base methyltransferases DIMT1L and WBSCR22-TRMT112 but not rRNA modification are required for ribosome biogenesis. Mol Biol Cell. PMID 25851604
- Maruyama T et al. (2002) A Mammalian bromodomain protein, brd4, interacts with replication factor C and inhibits progression to S phase. Mol Cell Biol. PMID 12192049
- Cai J et al. (1998) ATP hydrolysis catalyzed by human replication factor C requires participation of multiple subunits. Proc Natl Acad Sci U S A. PMID 9751713
- Rex EB et al. (2017) A Genome-Wide Arrayed cDNA Screen to Identify Functional Modulators of α7 Nicotinic Acetylcholine Receptors. SLAS Discov. PMID 27789755
- Kim DW et al. (2000) Extracellular signal-regulated kinase binds to TFII-I and regulates its activation of the c-fos promoter. Mol Cell Biol. PMID 10648599
- Fusco C et al. (2018) TRIM50 regulates Beclin 1 proautophagic activity. Biochim Biophys Acta Mol Cell Res. PMID 29604308
- Cavellán E et al. (2006) The WSTF-SNF2h chromatin remodeling complex interacts with several nuclear proteins in transcription. J Biol Chem. PMID 16603771
- Jarczowski F et al. (2009) FKBP36 is an inherent multifunctional glyceraldehyde-3-phosphate dehydrogenase inhibitor. J Biol Chem. PMID 19001379
- Roy AL et al. (1997) Cloning of an inr- and E-box-binding protein, TFII-I, that interacts physically and functionally with USF1. EMBO J. PMID 9384587
- Casteel DE et al. (2002) cGMP-dependent protein kinase I beta physically and functionally interacts with the transcriptional regulator TFII-I. J Biol Chem. PMID 12082086
- Funakoshi T et al. (2007) Two distinct human POM121 genes: requirement for the formation of nuclear pore complexes. FEBS Lett. PMID 17900573
- Fredericks WJ et al. . PMID 23564352
- Roy AL et al. (1993) Direct role for Myc in transcription initiation mediated by interactions with TFII-I. Nature. PMID 8377829
- Micale L et al. (2008) Williams-Beuren syndrome TRIM50 encodes an E3 ubiquitin ligase. Eur J Hum Genet. PMID 18398435
- Yan J et al. (2013) SQSTM1/p62 interacts with HDAC6 and regulates deacetylase activity. PLoS One. PMID 24086678
- Yokoo T et al. (2003) p57Kip2 regulates actin dynamics by binding and translocating LIM-kinase 1 to the nucleus. J Biol Chem. PMID 14530263
- Heissenberger C et al. (2019) Loss of the ribosomal RNA methyltransferase NSUN5 impairs global protein synthesis and normal growth. Nucleic Acids Res. PMID 31722427
- Yang W et al. (1997) BAP-135, a target for Bruton's tyrosine kinase in response to B cell receptor engagement. Proc Natl Acad Sci U S A. PMID 9012831
- Bermudez VP et al. (2003) The alternative Ctf18-Dcc1-Ctf8-replication factor C complex required for sister chromatid cohesion loads proliferating cell nuclear antigen onto DNA. Proc Natl Acad Sci U S A. PMID 12930902
- Wang JY et al. (1998) Transmembrane neuregulins interact with LIM kinase 1, a cytoplasmic protein kinase implicated in development of visuospatial cognition. J Biol Chem. PMID 9685409
- Coyne CB et al. (2003) Role of claudin interactions in airway tight junctional permeability. Am J Physiol Lung Cell Mol Physiol. PMID 12909588
- Iizuka K et al. (2004) Deficiency of carbohydrate response element-binding protein (ChREBP) reduces lipogenesis as well as glycolysis. Proc Natl Acad Sci U S A. PMID 15118080
- Hurley JH et al. (2010) Membrane budding and scission by the ESCRT machinery: it's all in the neck. Nat Rev Mol Cell Biol. PMID 20588296
- Yan X et al. (2000) Characterization and gene structure of a novel retinoblastoma-protein-associated protein similar to the transcription regulator TFII-I. Biochem J. PMID 10642537
- Cai J et al. (1997) A complex consisting of human replication factor C p40, p37, and p36 subunits is a DNA-dependent ATPase and an intermediate in the assembly of the holoenzyme. J Biol Chem. PMID 9228079
- Richter-Cook NJ et al. (1998) Purification and characterization of a new eukaryotic protein translation factor. Eukaryotic initiation factor 4H. J Biol Chem. PMID 9516461
- Fusco C et al. (2012) The E3-ubiquitin ligase TRIM50 interacts with HDAC6 and p62, and promotes the sequestration and clearance of ubiquitinated proteins into the aggresome. PLoS One. PMID 22792322
- Akhmanova A et al. (2001) Clasps are CLIP-115 and -170 associating proteins involved in the regional regulation of microtubule dynamics in motile fibroblasts. Cell. PMID 11290329
- Britsch S (2007) The neuregulin-I/ErbB signaling systemin development and disease. Adv Anat Embryol Cell Biol. PMID 17432114
- Tsukumo Y et al. (2016) TBL2 Associates With ATF4 mRNA Via Its WD40 Domain and Regulates Its Translation During ER Stress. J Cell Biochem. PMID 26239904
- Jangani M et al. (2014) The methyltransferase WBSCR22/Merm1 enhances glucocorticoid receptor function and is regulated in lung inflammation and cancer. J Biol Chem. PMID 24488492
- Rodríguez F et al. (2012) Munc18-1 controls SNARE protein complex assembly during human sperm acrosomal exocytosis. J Biol Chem. PMID 23091057
- Foletta VC et al. (2003) Direct signaling by the BMP type II receptor via the cytoskeletal regulator LIMK1. J Cell Biol. PMID 12963706
- Merkle CJ et al. (2003) Cloning and characterization of hCTF18, hCTF8, and hDCC1. Human homologs of a Saccharomyces cerevisiae complex involved in sister chromatid cohesion establishment. J Biol Chem. PMID 12766176
- Kawaguchi T et al. (2001) Glucose and cAMP regulate the L-type pyruvate kinase gene by phosphorylation/dephosphorylation of the carbohydrate response element binding protein. Proc Natl Acad Sci U S A. PMID 11698644
- Katahira J et al. (1997) Clostridium perfringens enterotoxin utilizes two structurally related membrane proteins as functional receptors in vivo. J Biol Chem. PMID 9334247
- Tebbenkamp ATN et al. (2018) The 7q11.23 Protein DNAJC30 Interacts with ATP Synthase and Links Mitochondria to Brain Development. Cell. PMID 30318146
- Tussié-Luna MI et al. (2002) Physical and functional interactions of histone deacetylase 3 with TFII-I family proteins and PIASxbeta. Proc Natl Acad Sci U S A. PMID 12239342
- Uehara T et al. (2015) The Tumor Suppressor BCL7B Functions in the Wnt Signaling Pathway. PLoS Genet. PMID 25569233